# External stimuli response > light > UV-A/blue light > PLP-mediated photoperception

Organism: Panicum hallii
Source: MapMan bin assignment (PLAZA 5.0)

External stimuli response > light > UV-A/blue light > PLP-mediated photoperception > photoreceptor (PLP) (1):
- Pahal.5G502900

Identifier: 26.1.2.4
Parent bin: External stimuli response > light > UV-A/blue light
Child terms with annotated genes: External stimuli response > light > UV-A/blue light > PLP-mediated photoperception > photoreceptor (PLP) (1)
